Organism: Arabidopsis thaliana
Source: MapMan bin assignment (Mercator4 X4, Ensembl Plants 39)

Genes assigned to this bin (1):
- CKS2 (CDK-subunit 2)

MapMan bin: Cell cycle > regulation > cyclin-dependent kinase complex > CKS scaffolding component
Identifier: 13.1.2.8
Parent bin: Cell cycle > regulation > cyclin-dependent kinase complex
